Glutathione metabolism - Acinonyx jubatus (cheetah)
KEGG pathway aju00480
Organism: Acinonyx jubatus (cheetah) (Eukaryotes > Animals > Mammals > Carnivora)
Derived from the reference map by orthology, which does not show that the pathway is active here.
Class: Metabolism > Metabolism of other amino acids

[Glutathione biosynthesis, glutamate => glutathione (module M00118, complete in this genome)]
Step 1: L-Glutamate => gamma-L-Glutamyl-L-cysteine. ATP + L-Glutamate + L-Cysteine <=> ADP + Orthophosphate + gamma-L-Glutamyl-L-cysteine (R00894, EC 6.3.2.2). Catalysed by glutamate---cysteine ligase catalytic subunit: GCLC (106973075); glutamate---cysteine ligase regulatory subunit: GCLM (106968118).
Step 2: gamma-L-Glutamyl-L-cysteine => Glutathione. ATP + gamma-L-Glutamyl-L-cysteine + Glycine <=> ADP + Orthophosphate + Glutathione (R00497, EC 6.3.2.3). Catalysed by glutathione synthase: GSS (106973999).

[Further reactions]
  gamma-L-Glutamyl-L-cysteine => L-Cysteine + 5-Oxoproline. gamma-L-Glutamyl-L-cysteine <=> 5-Oxoproline + L-Cysteine (R02743, EC 4.3.2.9). Catalysed by gamma-glutamylcyclotransferase: GGCT (106968672).
  5-Oxoproline => L-Glutamate. ATP + 5-Oxoproline + 2 H2O <=> ADP + Orthophosphate + L-Glutamate (R00251, EC 3.5.2.9). Catalysed by 5-oxoprolinase (ATP-hydrolysing): OPLAH (106965406).
  NADPH + Glutathione disulfide => NADP+ + Glutathione. 2 Glutathione + NADP+ <=> Glutathione disulfide + NADPH + H+ (R00115, EC 1.8.1.7). Catalysed by glutathione reductase (NADPH): GSR (106966553).
  Glutathione => Glutathione disulfide. Hydrogen peroxide + 2 Glutathione <=> Glutathione disulfide + 2 H2O (R00274, EC 1.11.1.9). Catalysed by glutathione peroxidase: GPX3 (106967653), GPX2 (106971336), GPX1 (106979275), GPX8 (106987318), GPX7 (106987882), GPX6 (106989577), 106989578.
  Glutathione => Cys-Gly + L-Glutamate. Glutathione + H2O <=> Cys-Gly + L-Glutamate (R00494, EC 3.4.19.13). Catalysed by gamma-glutamyltranspeptidase / glutathione hydrolase: GGT7 (106974279), GGT6 (113595950); gamma-glutamyltranspeptidase / glutathione hydrolase / leukotriene-C4 hydrolase: GGT1 (106979664), GGT5 (106979678).
  Cys-Gly => Glycine + L-Cysteine. Cys-Gly + H2O <=> L-Cysteine + Glycine (R00899, EC 3.4.11.1, 3.4.11.2). Catalysed by aminopeptidase N: ANPEP (106965927); cytosol aminopeptidase: LAP3 (106983878).
  Glutathione + L-Amino acid => (5-L-Glutamyl)-L-amino acid + Cys-Gly. Glutathione + L-Amino acid <=> Cys-Gly + (5-L-Glutamyl)-L-amino acid (R01262, EC 2.3.2.2). Catalysed by gamma-glutamyltranspeptidase / glutathione hydrolase: GGT7, GGT6; gamma-glutamyltranspeptidase / glutathione hydrolase / leukotriene-C4 hydrolase: GGT1, GGT5.
  (5-L-Glutamyl)-L-amino acid <=> 5-Oxoproline + L-Amino acid (R03749, EC 4.3.2.9). Catalysed by gamma-glutamylcyclotransferase: GGCT.
  Glutathione => Glutathione disulfide. Insulin + 2 Glutathione <=> Reduced insulin + Glutathione disulfide (R02824, EC 1.8.4.2). Catalysed by protein-disulfide reductase (glutathione): TXNDC12 (106988188).
  Glutathione => Glutathione disulfide. Lipid hydroperoxide + 2 Glutathione <=> Lipid + Glutathione disulfide + 2 H2O (R03167, EC 1.11.1.12). Catalysed by phospholipid-hydroperoxide glutathione peroxidase: GPX4 (106978096).
  RX + Glutathione => R-S-Glutathione. RX + Glutathione <=> Halide + R-S-Glutathione (R03522, EC 2.5.1.18). Catalysed by glutathione S-transferase: MGST3 (106965575), MGST1 (106965679), GSTO2 (106966916), GSTO1 (106966917), 106973067, GSTA4 (106973068), 106973069, 106973070, MGST2 (106976197), GSTM3 (106977846), GSTM4 (106977852), 106979690, 106979691, 106979693, 113592407; prostaglandin-H2 D-isomerase / glutathione transferase: HPGDS (106988526); glutathione S-transferase kappa 1: GSTK1 (106980762); glutathione S-transferase P: GSTP1 (106971176); glutathione transferase: LANCL1 (106984777).
  R-S-Glutathione => R-S-Cysteinylglycine + L-Glutamate. R-S-Glutathione + H2O <=> R-S-Cysteinylglycine + L-Glutamate (R03916, EC 2.3.2.2). Catalysed by gamma-glutamyltranspeptidase / glutathione hydrolase: GGT7, GGT6; gamma-glutamyltranspeptidase / glutathione hydrolase / leukotriene-C4 hydrolase: GGT1, GGT5.
  R-S-Cysteinylglycine => S-Substituted L-cysteine + Glycine. R-S-Cysteinylglycine + H2O <=> S-Substituted L-cysteine + Glycine (R04951, EC 3.4.11.1, 3.4.11.2). Catalysed by aminopeptidase N: ANPEP; cytosol aminopeptidase: LAP3.
  S-Substituted L-cysteine + Acetyl-CoA => S-Substituted N-acetyl-L-cysteine. Acetyl-CoA + S-Substituted L-cysteine <=> CoA + S-Substituted N-acetyl-L-cysteine (R04950, EC 2.3.1.80). Catalysed by N-acetyltransferase 8: NAT8 (106967787).
  Glutathione => Glutathione disulfide. Protein dithiol + Glutathione disulfide <=> Protein disulfide + 2 Glutathione (R03915, EC 1.8.4.2). Catalysed by protein-disulfide reductase (glutathione): TXNDC12.
  Glutathione <=> Cys-Gly + 5-Oxoproline (R11861, EC 4.3.2.7). Catalysed by glutathione-specific gamma-glutamylcyclotransferase: CHAC1 (106968570), CHAC2 (106977212).
  Glutathione => Glutathione disulfide. 2 Glutathione + ROOH <=> Glutathione disulfide + H2O + ROH (R12578, EC 1.11.1.27). Catalysed by peroxiredoxin 6: PRDX6 (106979850).
  Spermidine => Spermine. S-Adenosylmethioninamine + Spermidine <=> 5'-Methylthioadenosine + Spermine (R02869, EC 2.5.1.22). Catalysed by spermine synthase: SMS (106968260).
  Tryparedoxin => Tryparedoxin disulfide. 2'-Deoxyribonucleoside diphosphate + Tryparedoxin disulfide + H2O <=> Ribonucleoside diphosphate + Tryparedoxin (R08363, EC 1.17.4.1). Catalysed by ribonucleoside-diphosphate reductase subunit M1: RRM1 (106966008); ribonucleoside-diphosphate reductase subunit M2: RRM2B (106980049), RRM2 (106987069).
  Trypanothione => Trypanothione disulfide. 2'-Deoxyribonucleoside diphosphate + Trypanothione disulfide + H2O <=> Ribonucleoside diphosphate + Trypanothione (R08364, EC 1.17.4.1). Catalysed by ribonucleoside-diphosphate reductase subunit M1: RRM1; ribonucleoside-diphosphate reductase subunit M2: RRM2B, RRM2.
  NADP+ => NADPH. Isocitrate + NADP+ <=> 2-Oxoglutarate + CO2 + NADPH + H+ (R00267, EC 1.1.1.42). Catalysed by isocitrate dehydrogenase: IDH2 (106965877), IDH1 (106967093).
  NADP+ => NADPH. 6-Phospho-D-gluconate + NADP+ <=> D-Ribulose 5-phosphate + CO2 + NADPH + H+ (R01528, EC 1.1.1.44). Catalysed by 6-phosphogluconate dehydrogenase: PGD (106984920).
  NADP+ => NADPH. beta-D-Glucose 6-phosphate + NADP+ <=> D-Glucono-1,5-lactone 6-phosphate + NADPH + H+ (R02736, EC 1.1.1.363, 1.1.1.49). Catalysed by glucose-6-phosphate 1-dehydrogenase: G6PD (106988816).
  L-Ornithine => Putrescine. L-Ornithine <=> Putrescine + CO2 (R00670, EC 4.1.1.17). Catalysed by ornithine decarboxylase: 106982404, ODC1 (106989246).
  Putrescine => Spermidine. S-Adenosylmethioninamine + Putrescine <=> 5'-Methylthioadenosine + Spermidine (R01920, EC 2.5.1.16). Catalysed by spermidine synthase: SRM (106984904).
  Cadaverine => Aminopropylcadaverine. S-Adenosylmethioninamine + Cadaverine <=> 5'-Methylthioadenosine + Aminopropylcadaverine (R08359, EC 2.5.1.16). Catalysed by spermidine synthase: SRM.

[Modules complete in this genome]
  Glutathione biosynthesis, glutamate => glutathione (M00118)
